One subsystem of EMBL GEMs Psychroserpens mesophilus JCM 13413, a genome-scale metabolic model of Psychroserpens mesophilus JCM 13413: 3 reactions and 1 gene.
The model file names no subsystems; reactions are grouped by the subsystem or pathway that their identifiers have in BiGG, VMH, KEGG or MetaCyc, so a group may be only a fragment of its pathway.

- UTP + R Mevalonate => H+ + UDP + R 5 Phosphomevalonate in the cytosol. Mevalonate kinase  utp (EC 2.7.1.36), no gene assigned.
- ATP + R 5 Phosphomevalonate => ADP + R 5 Diphosphomevalonate in the cytosol. Phosphomevalonate kinase (EC 2.7.4.2), no gene assigned.
- ATP + R 5 Diphosphomevalonate => ADP + CO2 + Isopentenyl diphosphate + Phosphate in the cytosol. Diphosphomevalonate decarboxylase (EC 4.1.1.33), encoded by WP_052460988.1.

Subsystem: Sterol Biosynthesis